# Hsd17b8
Organism: Mus musculus (translated from human by orthology)
Identifier: P50171
Protein name: (3R)-3-hydroxyacyl-CoA dehydrogenase

Regulation collected from pathway and interaction resources:
Cebpb (CCAAT/enhancer-binding protein beta) induces transcription of Hsd17b8 [ExTRI, GEREDB, HTRI, HTRIdb, DoRothEA confidence D; PMID 17583490, 18852215, 20638476]